Gut microbiome atlas model msp_1978: Citrate cycle (TCA cycle)
Organism: unclassified Bacteroidales (metagenomic species pangenome msp_1978)
10 reactions.
The model file names no subsystems; reactions are grouped by the subsystem or pathway that their identifiers have in BiGG, VMH, KEGG or MetaCyc, so a group may be only a fragment of its pathway.

1. Oxalosuccinate:NADP+ oxidoreductase (decarboxylating), EC 1.1.1.42
   H+ + Oxalosuccinate -> CO2 + 2-Oxoglutarate  (cytosol)

2. 2-oxoglutarate:ferredoxin oxidoreductase (decarboxylating), EC 1.2.7.3
   CoA + 2-Oxoglutarate + 2 Oxidizedferredoxin -> CO2 + 2 H+ + Succinyl-CoA + 2 Reducedferredoxin  (cytosol)

3. (S)-malate:NAD+ oxidoreductase, EC 1.1.1.37
   NAD + L-Malate <-> NADH + Oxaloacetate + H+  (cytosol)

4. Pyruvate:carbon-dioxide ligase (ADP-forming), EC 6.4.1.1
   ATP + Pyruvate + H2CO3 <-> ADP + Phosphate + Oxaloacetate + H+  (cytosol)

5. Citrate oxaloacetate-lyase ((pro-3S)-CH2COO- -> acetyl-CoA), EC 2.3.3.1, 2.3.3.3, 4.1.3.7
   H2O + Acetyl-CoA + Oxaloacetate -> CoA + H+ + Citrate  (cytosol)

6. citrate hydro-lyase, EC 4.2.1.3, 4.2.1.4
   Citrate <-> H2O + cis-Aconitate  (cytosol)

7. isocitrate hydro-lyase, EC 4.2.1.3
   Isocitrate <-> H2O + cis-Aconitate  (cytosol)

8. (S)-Malate hydro-lyase, EC 4.2.1.2
   L-Malate <-> H2O + Fumarate  (cytosol)

9. Succinate:ubiquinone oxidoreductase, EC 1.3.5.1
   Succinate + Q <-> Fumarate + QH2  (cytosol)

10. Isocitrate:NADP+ oxidoreductase (decarboxylating), EC 1.1.1.42
   NADPH + H+ + Oxalosuccinate -> NADP + Isocitrate  (cytosol)